Organism: Calamus simplicifolius
Source: MapMan bin assignment (PLAZA 5.0)

Component (1):
CALSI_Maker00008743

Component (1):
CALSI_Maker00026490

Component (1):
CALSI_Maker00002755

MapMan bin: Coenzyme metabolism > iron-sulfur cluster assembly machinery > plastidial SUF system > assembly phase > SUF-BCD scaffold complex
Identifier: 7.11.1.1.1
Parent bin: Coenzyme metabolism > iron-sulfur cluster assembly machinery > plastidial SUF system > assembly phase
Child terms with annotated genes: Coenzyme metabolism > iron-sulfur cluster assembly machinery > plastidial SUF system > assembly phase > SUF-BCD scaffold complex > component SUF-B (1); Coenzyme metabolism > iron-sulfur cluster assembly machinery > plastidial SUF system > assembly phase > SUF-BCD scaffold complex > component SUF-C (1); Coenzyme metabolism > iron-sulfur cluster assembly machinery > plastidial SUF system > assembly phase > SUF-BCD scaffold complex > component SUF-D (1)
